MapMan bin: Cell cycle organisation > mitosis and meiosis > meiotic recombination > meiotic crossover > class I interference-sensitive crossover pathway
Species: Punica granatum
Database: MapMan bin assignment (PLAZA 5.0)
Identifier: 13.3.5.5.1
Parent bin: Cell cycle organisation > mitosis and meiosis > meiotic recombination > meiotic crossover
Child terms with annotated genes: Cell cycle organisation > mitosis and meiosis > meiotic recombination > meiotic crossover > class I interference-sensitive crossover pathway > MSH4-MSH5 Holliday junction stabilizing heterodimer (3); Cell cycle organisation > mitosis and meiosis > meiotic recombination > meiotic crossover > class I interference-sensitive crossover pathway > transverse filament protein of synaptonemal complex (ZYP1/ZIP1) (1); Cell cycle organisation > mitosis and meiosis > meiotic recombination > meiotic crossover > class I interference-sensitive crossover pathway > SHOC1-PTD heterodimer (3); Cell cycle organisation > mitosis and meiosis > meiotic recombination > meiotic crossover > class I interference-sensitive crossover pathway > double Holliday junction resolving protein (MLH3) (1); Cell cycle organisation > mitosis and meiosis > meiotic recombination > meiotic crossover > class I interference-sensitive crossover pathway > pachytene checkpoint protein (PCH2/CRC1) (1); Cell cycle organisation > mitosis and meiosis > meiotic recombination > meiotic crossover > class I interference-sensitive crossover pathway > accessory protein (HEI10/ZIP3) (1); Cell cycle organisation > mitosis and meiosis > meiotic recombination > meiotic crossover > class I interference-sensitive crossover pathway > accessory protein (BVF1) (1)

Cell cycle organisation > mitosis and meiosis > meiotic recombination > meiotic crossover > class I interference-sensitive crossover pathway > MSH4-MSH5 Holliday junction stabilizing heterodimer (3):
- PGR042G2104
- PGR083G0916
- PGR083G2184

Cell cycle organisation > mitosis and meiosis > meiotic recombination > meiotic crossover > class I interference-sensitive crossover pathway > transverse filament protein of synaptonemal complex (ZYP1/ZIP1) (1):
- PGR042G0634

Cell cycle organisation > mitosis and meiosis > meiotic recombination > meiotic crossover > class I interference-sensitive crossover pathway > SHOC1-PTD heterodimer (3):
- PGR044G1078
- PGR044G1872
- PGR142G3926

Cell cycle organisation > mitosis and meiosis > meiotic recombination > meiotic crossover > class I interference-sensitive crossover pathway > double Holliday junction resolving protein (MLH3) (1):
PGR142G4352

Cell cycle organisation > mitosis and meiosis > meiotic recombination > meiotic crossover > class I interference-sensitive crossover pathway > pachytene checkpoint protein (PCH2/CRC1) (1):
- PGR083G0853

Cell cycle organisation > mitosis and meiosis > meiotic recombination > meiotic crossover > class I interference-sensitive crossover pathway > accessory protein (HEI10/ZIP3) (1):
PGR031G0266

Cell cycle organisation > mitosis and meiosis > meiotic recombination > meiotic crossover > class I interference-sensitive crossover pathway > accessory protein (BVF1) (1):
PGR119G0241
